Redox homeostasis > thiol-based redox regulation > thioredoxin activities > H-type thioredoxin
Pisum sativum, MapMan bin assignment (PLAZA 5.0)

Identifier: 10.4.3.2
Parent bin: Redox homeostasis > thiol-based redox regulation > thioredoxin activities

Genes assigned to this bin (12):
- Psat7g122160
- Psat0s471g0400
- Psat7g088680
- Psat2g125840
- Psat3g117840
- Psat3g052760
- Psat2g156800
- Psat2g182440
- Psat2g125920
- Psat2g125600
- Psat5g249480
- Psat3g195160
